Marinivivus vitaminiproducens SCSIO 64248

Carbohydrate-active enzymes of this genome, by CAZy family (locus or protein name [GenBank protein]).
Taxonomy ID: 3035935
Lineage: cellular organisms; Bacteria; Pseudomonadati; Pseudomonadota; Alphaproteobacteria; Geminicoccales; Geminicoccaceae; Marinivivus
Glycoside Hydrolases (GH) in 31 proteins; GlycosylTransferases (GT) in 54 proteins; Polysaccharide Lyases (PL) in 3 proteins; Carbohydrate Esterases (CE) in 3 proteins; Carbohydrate-Binding Modules (CBM) in 6 proteins

GH1
  P4R82_17050 [WGF87165.1]
GH3
  P4R82_05750 (NagZ) [WGF89440.1]
GH4
  P4R82_00440 [WGF88428.1]
  P4R82_00415 [WGF88423.1]
GH5
  P4R82_22975 [WGF88306.1]
GH13
  P4R82_05055 (TreS) [WGF89306.1]
  P4R82_05085 (TreY) [WGF89312.1]
GH13+GH13
  P4R82_05050 [WGF89305.1]
GH15
  P4R82_21255 (fragment) [WGF87979.1]
  P4R82_07625 [WGF89791.1]
GH16
  P4R82_17565 [WGF87266.1]
GH23
  P4R82_13855 [WGF86546.1]
  P4R82_11895 [WGF90586.1]
GH42
  P4R82_20845 [WGF87898.1]
GH46
  P4R82_12260 [WGF86242.1]
GH51
  P4R82_14930 [WGF86757.1]
GH77
  P4R82_05080 (MalQ) [WGF89311.1]
GH102
  P4R82_15525 [WGF86872.1]
GH103
  P4R82_06915 [WGF89653.1]
GH154
  P4R82_18925 [WGF87529.1]
GH176
  P4R82_23330 [WGF90763.1]
GH186
  P4R82_04440 [WGF89188.1]
  P4R82_02285 [WGF88778.1]
  P4R82_01950 [WGF88719.1]
GHnc
  P4R82_19270 [WGF87595.1]
  P4R82_17130 [WGF87180.1]
  P4R82_20825 [WGF87894.1]
GT1
  P4R82_12315 (fragment) [WGF86253.1]
  P4R82_12295 [WGF86249.1]
GT2
  P4R82_01940 (MdoH) [WGF88717.1]
  P4R82_01125 [WGF88561.1]
  P4R82_08365 [WGF89930.1]
  P4R82_01935 (MdoH) [WGF88716.1]
  P4R82_17560 [WGF87265.1]
  P4R82_04935 [WGF89283.1]
  P4R82_12345 [WGF86259.1]
  P4R82_16300 [WGF87022.1]
  P4R82_14080 [WGF86589.1]
  P4R82_22370 [WGF88191.1]
  P4R82_14545 [WGF86680.1]
  P4R82_14385 [WGF86649.1]
  P4R82_15330 [WGF86835.1]
  P4R82_13135 [WGF86409.1]
  P4R82_01815 [WGF88692.1]
  P4R82_01275 (fragment) [WGF88591.1]
  P4R82_17520 [WGF87257.1]
  P4R82_16310 [WGF87024.1]
GT4
  P4R82_20610 [WGF87852.1]
  P4R82_05285 [WGF89352.1]
  P4R82_22935 [WGF88298.1]
  P4R82_19695 [WGF87679.1]
  P4R82_23795 [WGF90844.1]
  P4R82_13225 (fragment) [WGF86427.1]
  P4R82_14900 [WGF86751.1]
  P4R82_12305 [WGF86251.1]
  P4R82_12310 [WGF86252.1]
  P4R82_17535 [WGF87260.1]
  P4R82_20670 [WGF87863.1]
  P4R82_22265 (fragment) [WGF88170.1]
  P4R82_10050 [WGF90238.1]
  P4R82_17525 [WGF87258.1]
  P4R82_17035 [WGF87162.1]
  P4R82_01025 [WGF88541.1]
  P4R82_08850 [WGF90021.1]
  P4R82_05405 [WGF89375.1]
  P4R82_03705 [WGF89051.1]
  P4R82_23325 [WGF90762.1]
  P4R82_14905 [WGF86752.1]
  P4R82_13220 [WGF86426.1]
GT5
  P4R82_12195 (GlgA) [WGF90650.1]
GT20
  P4R82_07620 (OtsA) [WGF89790.1]
GT21
  P4R82_01020 [WGF88540.1]
GT26
  P4R82_03700 [WGF89050.1]
  P4R82_22960 [WGF88303.1]
GT28
  P4R82_12070 (MurG) [WGF86212.1]
GT35
  P4R82_09665 (GlgP) [WGF90171.1]
GT51
  P4R82_15510 [WGF86869.1]
  P4R82_03430 [WGF88999.1]
  P4R82_05440 (MtgA) [WGF89381.1]
GT94
  P4R82_22945 [WGF88300.1]
GTnc
  P4R82_22375 [WGF88192.1]
PL6
  P4R82_09710 [WGF90179.1]
PL12
  P4R82_15660 (fragment) [WGF86898.1]
PL22
  P4R82_18975 (fragment) [WGF87538.1]
CE4
  P4R82_00310 [WGF88402.1]
  P4R82_14550 [WGF86681.1]
CE9
  P4R82_06515 (NagA) [WGF89580.1]
CBM48+GH13
  P4R82_05060 (GlgB) [WGF89307.1]
  P4R82_05075 (TreZ) [WGF89310.1]
  P4R82_05070 (GlgX) [WGF89309.1]
  P4R82_13660 (GlgX) [WGF86512.1]
CBM50
  P4R82_19815 [WGF87701.1]
  P4R82_05805 [WGF89450.1]